AGORA2 Porphyromonas somerae DSM 23386: genome-scale metabolic model of Porphyromonas somerae DSM 23386 (version 2.01)
AGORA2 reconstructs the metabolism of human-associated microbes: drafts from KBase/ModelSEED refined with the DEMETER pipeline (Heinken et al. 2023, PMID 36658342).

The model has 1144 reactions, 1094 metabolites and 499 genes. Metabolites by compartment: cytoplasm 860, extracellular 117, periplasm 117.
Reactions are grouped by the subsystem they have in other AGORA2 strains.

Subsystems (reactions, genes):
- Transport, periplasmatic: 231, 0
- Exchange/demand reaction: 131, 96
- Fatty acid synthesis: 124, 10
- Glycerophospholipid metabolism: 103, 10
- Nucleotide interconversion: 52, 23
- Vitamin B12 metabolism: 31, 29
- Lipopolysaccharide biosynthesis: 30, 9
- Folate metabolism: 28, 22
- Glycolysis/gluconeogenesis: 22, 24
- NAD metabolism: 19, 21
- Peptide metabolism: 18, 3
- Cell wall biosynthesis: 18, 14
- Biotin metabolism: 15, 5
- Butanoate metabolism: 14, 9
- Glycine, serine, alanine, and threonine metabolism: 14, 19
- Pyrimidine catabolism: 14, 9
- Vitamin B2 metabolism: 13, 13
- Citric acid cycle: 13, 20
- Valine, leucine, and isoleucine metabolism: 12, 6
- Terpenoid backbone biosynthesis: 12, 7
- Lysine metabolism: 11, 10
- CoA synthesis: 11, 10
- Purine synthesis: 11, 9
- Thiamine metabolism: 11, 14
- Pyrimidine synthesis: 11, 12
- Arginine and proline metabolism: 10, 6
- Vitamin B6 metabolism: 10, 11
- Pentose phosphate pathway: 10, 11
- Purine catabolism: 9, 6
- Propanoate metabolism: 9, 11
- Aminosugar metabolism: 9, 12
- Starch and sucrose metabolism: 9, 8
- Methionine and cysteine metabolism: 8, 8
- Phenylalanine metabolism: 8, 8
- Pyruvate metabolism: 7, 7
- Drug metabolism: 7, 4
- Fructose and mannose metabolism: 7, 8
- Glutamate metabolism: 6, 8
- Alanine and aspartate metabolism: 6, 7
- Respiration: 5, 1
- Galactose metabolism: 5, 7
- Ubiquinone and other terpenoid-quinone biosynthesis: 4, 3
- Pentose and glucuronate interconversions: 4, 5
- Cholesterol metabolism: 4, 3
- Histidine metabolism: 4, 4
- Others: 3, 3
- Nucleotide salvage pathway: 3, 2
- Aminobenzoate degradation: 2, 3
- Beta-alanine metabolism: 2, 2
- Tryptophan metabolism: 2, 0
- Fatty acid oxidation: 2, 2
- Glutathione metabolism: 2, 3
- Plant polysaccharide degradation: 2, 1
- Heme synthesis: 2, 2
- Nucleotide sugar metabolism: 2, 2
- Urea cycle: 2, 1
- ROS detoxification: 2, 3
- Tyrosine metabolism: 1, 1
- Ascorbate and aldarate metabolism: 1, 1
- tRNA Charging: 1, 1
- Tetrahydrobiopterin metabolism: 1, 1
- Glyoxylate and dicarboxylate metabolism: 1, 2
- Sulfur metabolism: 1, 1
- CoA catabolism: 1, 1
- Reactions with no subsystem: 1, 0

Biomass reaction biomass322: 0.0030965 10-Formyltetrahydrofolate + 0.0030965 2-Demethylmenaquinone 8 + 0.0030965 5-Methyltetrahydrofolate + 0.0030965 acyl carrier protein + 0.025011 Peptidoglycan polymer (n subunits) + 0.0030965 Adenosylcobalamin + 0.42793 L-alanine + 0.0030965 S-Adenosyl-L-methionine + 0.2467 L-arginine + 0.20083 L-asparagine + 0.20083 L-aspartate + 40.1102 ATP + 0.0030965 calcium(2+) + 0.0030965 Chloride + 0.010648 cardiolipin (tetraoctadecanoyl, n-C18:0) + 0.010648 cardiolipin (14-methyl-hexadecanoyl, anteiso-C17) + 0.010648 cardiolipin (15-methyl-hexadecanoyl, iso-C17) + 0.0030965 Coenzyme A + 0.0030965 Co2+ + 0.025011 core oligosaccharide lipid A + 0.084104 CTP + 0.0030965 Cu2+ + 0.076146 L-cysteine + 0.016965 dATP + 0.015077 dCTP + 0.015077 dGTP + DNA replication + 0.02504 dTDP-L-rhamnose + 0.016965 dTTP + 0.0030965 Flavin adenine dinucleotide oxidized + 0.0030965 Fe2+ + 0.0030965 Fe3+ + 0.21909 L-glutamine + 0.21909 L-glutamate + 0.50987 Glycine + 0.0030965 Reduced glutathione + 0.13541 GTP + 35.5403 Water + 0.079264 L-histidine + 0.2418 L-isoleucine + 0.0030965 potassium + 0.02504 KDO(2)-lipid IV(A) with laurate + 0.37539 L-leucine + 0.28544 L-lysine + 0.1278 L-methionine + 0.0030965 magnesium + 0.0030965 Mn2+ + 0.0030965 Menaquinone 8 + 0.0030965 Nicotinamide adenine dinucleotide + 0.0030965 Nicotinamide adenine dinucleotide phosphate + 0.010648 phosphatidylethanolamine (dioctadecanoyl, n-C18:0) + 0.010648 Phosphatidylethanolamine (14-methyl-hexadecanoyl, anteiso-C17) + 0.010648 Phosphatidylethanolamine (15-methyl-hexadecanoyl, iso-C17) + 0.010648 Phosphatidylglycerol (dioctadecanoyl, n-C18:0) + 0.010648 Phosphatidylglycerol (14-methyl-hexadecanoyl, anteiso-C17) + 0.010648 Phosphatidylglycerol (15-methyl-hexadecanoyl, iso-C17) + 0.15452 L-phenylalanine + 0.0030965 Protoheme + 0.18435 L-proline + Protein biosynthesis + 0.0030965 Putrescine + 0.0030965 Pyridoxal 5-phosphate + 0.0030965 Ubiquinone-8 + 0.0030965 Riboflavin + RNA transcription + 0.17946 L-serine + 0.0030965 Siroheme + 0.0030965 sulfate + 0.0030965 Spermidine + 0.0030965 5,6,7,8-Tetrahydrofolate + 0.0030965 Thiamine diphosphate + 0.21107 L-threonine + 0.047202 L-tryptophan + 0.12068 L-tyrosine + 0.025011 Undecaprenyl diphosphate + 0.090832 UTP + 0.35223 L-valine + 0.0030965 Zinc => 0.025011 Peptidoglycan polymer (n-1 subunits) + 40 ADP + 0.0030965 apoprotein + Produced biomass + 0.0030965 Cobinamide + 0.0030965 5,6-Dimethylbenzimidazole + 40 proton + 39.9969 hydrogenphosphate + 0.4846 Diphosphate